L-phenylalanine biosynthesis in Halolamina pelagica

Class: Amino-acid biosynthesis. Proteins placed by automatic annotation (unreviewed entries).

Other members. Genes: SAMN05216277_10692 (A0A1I5SFC2)
